Protoheme biosynthesis in Trichomalopsis sarcophagae

Class: Porphyrin-containing compound metabolism. Proteins placed by automatic annotation (unreviewed entries).

Sub-pathway: protoheme from protoporphyrin-IX
Step 1 of 1: protoporphyrin ferrochelatase (EC 4.98.1.1). Genes: TSAR_003889 (A0A232EQE6)
  heme b + 2 H(+) = protoporphyrin IX + Fe(2+) [RHEA:22584]
